UDP-N-acetyl-alpha-D-glucosamine biosynthesis in Marininema mesophilum

Class: Nucleotide-sugar biosynthesis. Proteins placed by automatic annotation (unreviewed entries).

Sub-pathway: UDP-N-acetyl-alpha-D-glucosamine from N-acetyl-alpha-D-glucosamine 1-phosphate
Step 1 of 1: UDP-N-acetylglucosamine diphosphorylase (EC 2.7.7.23); glucosamine-1-phosphate N-acetyltransferase (EC 2.3.1.157). Genes: glmU (SAMN05444487_10733, A0A1H2WZX0)
  N-acetyl-alpha-D-glucosamine 1-phosphate + UTP + H(+) = UDP-N-acetyl-alpha-D-glucosamine + diphosphate [RHEA:13509]
  alpha-D-glucosamine 1-phosphate + acetyl-CoA = N-acetyl-alpha-D-glucosamine 1-phosphate + CoA + H(+) [RHEA:13725]
